MapMan bin: Protein modification > glycosylation > N-linked glycosylation > DPMS dolichol-phosphate-mannose synthase complex > catalytic component DPMS1
Species: Tripterygium wilfordii
Database: MapMan bin assignment (PLAZA 5.0)
Identifier: 18.1.1.2.1
Parent bin: Protein modification > glycosylation > N-linked glycosylation > DPMS dolichol-phosphate-mannose synthase complex

Genes assigned to this bin (1):
- TWI36G0802
